Dimethylallyl diphosphate biosynthesis in Lutibacter oricola

Class: Isoprenoid biosynthesis. Proteins placed by automatic annotation (unreviewed entries).

Other members. Genes: SAMN05444411_110107 (A0A1H3F5K8)
